Hexose metabolism in Jeotgalibacillus proteolyticus

Class: Carbohydrate metabolism. Proteins placed by automatic annotation (unreviewed entries).

Member: aldose 1-epimerase (EC 5.1.3.3). Genes: C4B60_13805 (A0A2S5G9F4)
  alpha-D-glucose = beta-D-glucose [RHEA:10264]
